Pathway: Glyoxylate and dicarboxylate metabolism - Salicibibacter cibarius
KEGG pathway scia00630
Organism: Salicibibacter cibarius (Prokaryotes > Bacteria > Bacilli > Salicibibacter)
Derived from the reference map by orthology, which does not show that the pathway is active here.
Class: Metabolism > Carbohydrate metabolism

Glyoxylate cycle (module M00012, complete in this genome):
(1) Acetyl-CoA + Oxaloacetate <=> Citrate. Citrate + CoA <=> Acetyl-CoA + H2O + Oxaloacetate (R00351, EC 2.3.3.1, 2.3.3.5). Catalysed by citrate synthase: citZ (HUG15_18040), mmgD (HUG15_07710).
(2) Citrate <=> cis-Aconitate. Citrate <=> cis-Aconitate + H2O (R01325, EC 4.2.1.3). Catalysed by aconitate hydratase: HUG15_02895, acnA (HUG15_12095).
(3) cis-Aconitate <=> Isocitrate. Isocitrate <=> cis-Aconitate + H2O (R01900, EC 4.2.1.3). Catalysed by aconitate hydratase: HUG15_02895, acnA.
(4) Isocitrate => Glyoxylate. Isocitrate <=> Succinate + Glyoxylate (R00479, EC 4.1.3.1). Catalysed by isocitrate/methylisocitrate lyase: aceA (HUG15_17435).
(5) Acetyl-CoA + Glyoxylate <=> (S)-Malate. (S)-Malate + CoA <=> Acetyl-CoA + H2O + Glyoxylate (R00472, EC 2.3.3.9). Catalysed by malate synthase: HUG15_17420.
(6) (S)-Malate <=> Oxaloacetate. (S)-Malate + NAD+ <=> Oxaloacetate + NADH + H+ (R00342, EC 1.1.1.37). Catalysed by malate dehydrogenase: mdh (HUG15_18030).

Further reactions:
  Acetyl-CoA => Acetoacetyl-CoA. 2 Acetyl-CoA <=> CoA + Acetoacetyl-CoA (R00238, EC 2.3.1.9). Catalysed by acetyl-CoA C-acetyltransferase: HUG15_13040, HUG15_13150, HUG15_13215, HUG15_14185, HUG15_18815, HUG15_20650, HUG15_22115, HUG15_11940.
  Acetoacetyl-CoA => (R)-3-Hydroxybutanoyl-CoA. (R)-3-Hydroxybutanoyl-CoA + NADP+ <=> Acetoacetyl-CoA + NADPH + H+ (R01977, EC 1.1.1.36). Catalysed by acetoacetyl-CoA reductase: HUG15_13290.
  2-Phosphoglycolate => Glycolate. 2-Phosphoglycolate + H2O <=> Glycolate + Orthophosphate (R01334, EC 3.1.3.18). Catalysed by phosphoglycolate phosphatase: HUG15_04500.
  Glycolate + Oxygen <=> Glyoxylate + Hydrogen peroxide (R00475, EC 1.1.3.15). Catalysed by glycolate dehydrogenase FAD-linked subunit: HUG15_13435, HUG15_09530; glycolate dehydrogenase FAD-binding subunit: HUG15_13445; glycolate dehydrogenase iron-sulfur subunit: HUG15_13440.
  Hydrogen peroxide => Oxygen. 2 Hydrogen peroxide <=> Oxygen + 2 H2O (R00009, EC 1.11.1.6). Catalysed by catalase: HUG15_15455, HUG15_15555, HUG15_18985, HUG15_06630, HUG15_11775, HUG15_11960, HUG15_12415.
  Glycine => L-Serine. 5,10-Methylenetetrahydrofolate + Glycine + H2O <=> Tetrahydrofolate + L-Serine (R00945, EC 2.1.2.1). Catalysed by glycine hydroxymethyltransferase: HUG15_17490, HUG15_22000.
  Hydroxypyruvate => D-Glycerate. D-Glycerate + NAD+ <=> Hydroxypyruvate + NADH + H+ (R01388, EC 1.1.1.26, 1.1.1.81). Catalysed by glyoxylate reductase: HUG15_03815; glyoxylate/hydroxypyruvate/2-ketogluconate reductase: HUG15_16650.
  Hydroxypyruvate => D-Glycerate. D-Glycerate + NADP+ <=> Hydroxypyruvate + NADPH + H+ (R01392, EC 1.1.1.79, 1.1.1.81). Catalysed by glyoxylate/hydroxypyruvate/2-ketogluconate reductase: HUG15_16650.
  Glycine => Ammonia. Glycine + Tetrahydrofolate + NAD+ <=> 5,10-Methylenetetrahydrofolate + Ammonia + CO2 + NADH + H+ (R01221, EC 1.4.1.27). Catalysed by glycine cleavage system P protein (glycine dehydrogenase) subunit 1: gcvPA (HUG15_10220); glycine cleavage system P protein (glycine dehydrogenase) subunit 2: gcvPB (HUG15_10225); dihydrolipoyl dehydrogenase: lpdA (HUG15_15255), lpdA (HUG15_20750), lpdA (HUG15_10455); glycine cleavage system T protein (aminomethyltransferase): gcvT (HUG15_10215); glycine cleavage system H protein: gcvH (HUG15_17475), gcvH (HUG15_19455).
  Formate <=> CO2. Formate + NAD+ <=> H+ + CO2 + NADH (R00519, EC 1.17.1.9). Catalysed by formate dehydrogenase major subunit: fdhF (HUG15_03590).
  Glycolate <=> Glyoxylate. Glycolate + NADP+ <=> Glyoxylate + NADPH + H+ (R00465, EC 1.1.1.79). Catalysed by glyoxylate/hydroxypyruvate/2-ketogluconate reductase: HUG15_16650.
  Glycolate => Glyoxylate. Glycolate + Acceptor <=> Glyoxylate + Reduced acceptor (R00476, EC 1.1.99.14). Catalysed by glycolate dehydrogenase FAD-linked subunit: HUG15_13435, HUG15_09530; glycolate dehydrogenase FAD-binding subunit: HUG15_13445; glycolate dehydrogenase iron-sulfur subunit: HUG15_13440.
  Glycolate <=> Glyoxylate. Glycolate + NAD+ <=> Glyoxylate + NADH + H+ (R00717, EC 1.1.1.26). Catalysed by glyoxylate reductase: HUG15_03815.
  L-Glutamate => L-Glutamine. ATP + L-Glutamate + Ammonia <=> ADP + Orthophosphate + L-Glutamine (R00253, EC 6.3.1.2). Catalysed by glutamine synthetase: glnA (HUG15_12530).
  D-Glycerate => 2-Phospho-D-glycerate. D-Glycerate + ATP <=> 2-Phospho-D-glycerate + ADP (R08572, EC 2.7.1.165). Catalysed by glycerate 2-kinase: HUG15_07160.
  Acetate => Acetyl-CoA. ATP + Acetate + CoA <=> AMP + Diphosphate + Acetyl-CoA (R00235, EC 6.2.1.1). Catalysed by acetyl-CoA synthetase: HUG15_13115, HUG15_14130, acsA (HUG15_18350), acsA (HUG15_19600), HUG15_04835.
  4-Hydroxy-2-oxoglutarate <=> Pyruvate + Glyoxylate (R00470, EC 4.1.3.42). Catalysed by 2-dehydro-3-deoxyphosphogluconate aldolase / (4S)-4-hydroxy-2-oxoglutarate aldolase: HUG15_01560.
  N-Formylderivatives => Formate. Formamide + H2O <=> Formate + Ammonia (R00524, EC 3.5.1.49). Catalysed by formamidase: HUG15_17110.
  N-Formylderivatives => Formate. 10-Formyltetrahydrofolate + H2O <=> Formate + Tetrahydrofolate (R00944, EC 3.5.1.10). Catalysed by formyltetrahydrofolate deformylase: purU (HUG15_06840).
  N-Formylderivatives => Formate. L-Formylkynurenine + H2O <=> Formate + L-Kynurenine (R01959, EC 3.5.1.9). Catalysed by arylformamidase: kynB (HUG15_01605).

Modules complete in this genome:
  Glyoxylate cycle (M00012)
  Glycine cleavage system (M00621)
